One subsystem of iYali4 (Yarrowia_lipolytica_W29-GEM), a genome-scale metabolic model of Yarrowia lipolytica CLIB122: 18 reactions and 1 gene.

- 3-oxooctadecanoyl-CoA + CoA -> acetyl-CoA + palmitoyl-CoA in the peroxisome. acetyl-CoA C-acyltransferase (palmitoyl-CoA), encoded by YALI0E18568g.
- 3-oxohexacosanoyl-CoA + CoA -> acetyl-CoA + tetracosanoyl-CoA in the peroxisome. acetyl-CoA C-acyltransferase (tetracosanoyl-CoA), encoded by YALI0E18568g.
- 3-oxopalmitoyl-CoA + CoA -> acetyl-CoA + myristoyl-CoA in the peroxisome. acetyl-CoA C-acyltransferase (myristoyl-CoA), encoded by YALI0E18568g.
- 3-oxotetradecanoyl-CoA + CoA -> acetyl-CoA + lauroyl-CoA in the peroxisome. acetyl-CoA C-acyltransferase (lauroyl-CoA), encoded by YALI0E18568g.
- 3-oxodecanoyl-CoA + CoA -> acetyl-CoA + octanoyl-CoA in the peroxisome. acetyl-CoA C-acyltransferase (octanoyl-CoA), encoded by YALI0E18568g.
- 3-oxolauroyl-CoA + CoA -> acetyl-CoA + decanoyl-CoA in the peroxisome. acetyl-CoA C-acyltransferase (decanoyl-CoA), encoded by YALI0E18568g.
- CoA + acetoacetyl-CoA -> 2 acetyl-CoA in the peroxisome. acetyl-CoA C-acyltransferase (acetyl-CoA), encoded by YALI0E18568g.
- CoA + 3-oxohexanoyl-CoA -> acetyl-CoA + butanoyl-CoA in the peroxisome. acetyl-CoA C-acyltransferase (butanoyl-CoA), encoded by YALI0E18568g.
- CoA + 3-oxooctanoyl-CoA -> acetyl-CoA + hexanoyl-CoA in the peroxisome. acetyl-CoA C-acyltransferase (hexanoyl-CoA), encoded by YALI0E18568g.
- CoA + 3-oxoicosanoyl-CoA -> acetyl-CoA + stearoyl-CoA in the peroxisome. acetyl-CoA C-acyltransferase (stearoyl-CoA), encoded by YALI0E18568g.
- CoA + 3-oxodocosanoyl-CoA -> acetyl-CoA + icosanoyl-CoA in the peroxisome. acetyl-CoA C-acyltransferase (icosanoyl-CoA), encoded by YALI0E18568g.
- CoA + 3-oxotetracosanoyl-CoA -> acetyl-CoA + docosanoyl-CoA in the peroxisome. acetyl-CoA C-acyltransferase (docosanoyl-CoA), encoded by YALI0E18568g.
- CoA + 3-oxo-cis-hexadec-9-enoyl-CoA -> acetyl-CoA + cis-tetradec-7-enoyl-CoA in the peroxisome. acetyl-CoA C-acyltransferase (cis-tetradec-7-enoyl-CoA), encoded by YALI0E18568g.
- CoA + 3-oxo-cis-tetradec-7-enoyl-CoA -> acetyl-CoA + cis-dodec-5-enoyl-CoA in the peroxisome. acetyl-CoA C-acyltransferase (cis-dodec-5-enoyl-CoA), encoded by YALI0E18568g.
- CoA + 3-oxo-cis-dodec-5-enoyl-CoA -> acetyl-CoA + cis-dec-3-enoyl-CoA in the peroxisome. acetyl-CoA C-acyltransferase (cis-dec-3-enoyl-CoA), encoded by YALI0E18568g.
- CoA + 3-oxo-cis-octadec-9-enoyl-CoA -> acetyl-CoA + cis-hexadec-7-enoyl-CoA in the peroxisome. acetyl-CoA C-acyltransferase (cis-hexadec-7-enoyl-CoA), encoded by YALI0E18568g.
- CoA + 3-oxo-cis-hexadec-7-enoyl-CoA -> acetyl-CoA + cis-tetradec-5-enoyl-CoA in the peroxisome. acetyl-CoA C-acyltransferase (cis-tetradec-5-enoyl-CoA), encoded by YALI0E18568g.
- CoA + 3-oxo-cis-tetradec-5-enoyl-CoA -> acetyl-CoA + cis-dodec-3-enoyl-CoA in the peroxisome. acetyl-CoA C-acyltransferase (cis-dodec-3-enoyl-CoA), encoded by YALI0E18568g.

Subsystem: Fatty acid degradation / Valine, leucine and isoleucine degradation / Biosynthesis of secondary metabolites / Fatty acid metabolism